Adenosylcobalamin biosynthesis in Robbsia andropogonis

Class: Cofactor biosynthesis. Proteins placed by automatic annotation (unreviewed entries).

Sub-pathway: cob(II)yrinate a,c-diamide from precorrin-2 (aerobic route)
Step 1 of 10: precorrin-2 C(20)-methyltransferase (EC 2.1.1.130). Genes: WM40_19290 (A0A0F5JXZ3)
  precorrin-2 + S-adenosyl-L-methionine = precorrin-3A + S-adenosyl-L-homocysteine + H(+) [RHEA:16841]

Sub-pathway: cob(II)yrinate a,c-diamide from sirohydrochlorin (anaerobic route)
Step 6 of 10: cobalt-precorrin-5B (C(1))-methyltransferase (EC 2.1.1.195). Genes: cbiD (WM40_19265, A0A0F5JWD1)
  Co-precorrin-5B + S-adenosyl-L-methionine = Co-precorrin-6A + S-adenosyl-L-homocysteine [RHEA:26285]

Sub-pathway: adenosylcobalamin from cob(II)yrinate a,c-diamide
Step 2 of 7: corrinoid adenosyltransferase (EC 2.5.1.17). Genes: WM40_07450 (A0A0F5K332)
  2 cob(II)alamin + reduced [electron-transfer flavoprotein] + 2 ATP = 2 adenosylcob(III)alamin + 2 triphosphate + oxidized [electron-transfer flavoprotein] + 3 H(+) [RHEA:28671]
  2 cob(II)yrinate a,c diamide + reduced [electron-transfer flavoprotein] + 2 ATP = 2 adenosylcob(III)yrinate a,c-diamide + 2 triphosphate + oxidized [electron-transfer flavoprotein] + 3 H(+) [RHEA:11528]
Step 5 of 7: adenosylcobinamide-phosphate guanylyltransferase (EC 2.7.7.62); adenosylcobinamide kinase (EC 2.7.1.156). Genes: WM40_05220 (A0A0F5K4M2)
  adenosylcob(III)inamide phosphate + GTP + H(+) = adenosylcob(III)inamide-GDP + diphosphate [RHEA:22712]
  adenosylcob(III)inamide + ATP = adenosylcob(III)inamide phosphate + ADP + H(+) [RHEA:15769]
  adenosylcob(III)inamide + GTP = adenosylcob(III)inamide phosphate + GDP + H(+) [RHEA:15765]
Step 7 of 7: adenosylcobinamide-GDP ribazoletransferase (EC 2.7.8.26). Genes: cobS (WM40_05205, A0A0F5K3G1)
  alpha-ribazole + adenosylcob(III)inamide-GDP = adenosylcob(III)alamin + GMP + H(+) [RHEA:16049]
  alpha-ribazole 5'-phosphate + adenosylcob(III)inamide-GDP = adenosylcob(III)alamin 5'-phosphate + GMP + H(+) [RHEA:23560]

Not placed at a step:
Other members. Genes: cobD (WM40_21625, A0A0F5JVN6), WM40_19285 (A0A0F5JWD0), WM40_19255 (A0A0F5JXY9), cobD (WM40_17560, A0A0F5JYT0), WM40_07550 (A0A0F5K2E5)
